Alkane degradation in Pseudomonas savastanoi pv. phaseolicola 1448A

Class: Hydrocarbon metabolism. Proteins placed by automatic annotation (unreviewed entries).

Other members. Genes: rubA (PSPPH_5111, Q48BQ7)
